Organism: Danio rerio

Receptors in cell-cell communication lists:
- fshr: listed by CellChatDB, ConnectomeDB2025; FSH signalling; secreted signaling; KEGG: mmu04080; inferred from the human pair; PMID 12374801, 15662415
- lhcgr: listed by CellChatDB, ConnectomeDB2025; LHB signalling; secreted signaling; KEGG: mmu04080; inferred from the human pair; PMID 10342833, 12727981
- tshr: listed by CellChatDB, ConnectomeDB2025; TSH signalling; secreted signaling; KEGG: mmu04080; inferred from the human pair; PMID 7919997

Ligand: cga